Hexose metabolism in Devosia epidermidihirudinis

Class: Carbohydrate metabolism. Proteins placed by automatic annotation (unreviewed entries).

Member: aldose 1-epimerase (EC 5.1.3.3). Genes: WH87_08560 (A0A0F5Q9U4), WH87_11965 (A0A0F5QB97)
  alpha-D-glucose = beta-D-glucose [RHEA:10264]
